KN539211.1_FG011 targets (part 2 of 2)
Oryza longistaminata, PlantRegMap

Method: promoter motif matches that lie in conserved elements or pass the FunTFBS conservation filter

Targets with a motif in a conserved element, continued:
KN539361.1_FG007, KN539023.1_FG011, KN540450.1_FG005, KN538690.1_FG135, KN538687.1_FG187, KN541099.1_FG003, KN539059.1_FG016, KN538882.1_FG021, KN538807.1_FG009, KN539387.1_FG010, KN539734.1_FG002, KN539140.1_FG006, KN538738.1_FG001, KN539124.1_FG003, KN538789.1_FG031, KN540016.1_FG005, KN541705.1_FG002, KN538727.1_FG050, KN540994.1_FG003, KN538687.1_FG059, KN539517.1_FG006, KN540120.1_FG004, KN541250.1_FG002, KN541333.1_FG002, KN539277.1_FG013,
KN539949.1_FG006, KN538741.1_FG014, KN539335.1_FG001, KN539963.1_FG005, KN538991.1_FG002, KN540822.1_FG003, KN538701.1_FG015, KN538688.1_FG064, KN541986.1_FG001, KN540570.1_FG001, KN538899.1_FG004, KN538818.1_FG018, KN538814.1_FG037, KN539915.1_FG007, KN538807.1_FG006, KN538789.1_FG007, KN541417.1_FG001, KN538791.1_FG050, KN539256.1_FG009, KN539522.1_FG009, KN538868.1_FG017, KN538787.1_FG007, KN539185.1_FG008, KN538762.1_FG017, KN538752.1_FG010,
KN539936.1_FG008, KN538910.1_FG001, KN540449.1_FG004, KN538723.1_FG001, KN538814.1_FG003, KN539674.1_FG006, KN539611.1_FG004, KN538739.1_FG016, KN538713.1_FG089, KN541835.1_FG001, KN540788.1_FG004, KN539775.1_FG003, KN540649.1_FG002, KN539461.1_FG008, KN539508.1_FG011, KN541740.1_FG002, KN540224.1_FG001, KN540796.1_FG001, KN539723.1_FG004, KN538684.1_FG098, KN538701.1_FG055, KN538841.1_FG011, KN539741.1_FG010, KN539443.1_FG003, KN538743.1_FG045,
KN540414.1_FG002, KN539195.1_FG003, KN538681.1_FG229, KN539354.1_FG001, KN538837.1_FG004, KN539861.1_FG005, KN538758.1_FG050, KN539011.1_FG006, KN538763.1_FG038, KN538829.1_FG032, KN539266.1_FG001, KN538874.1_FG001, KN540599.1_FG002, KN540086.1_FG003, KN539228.1_FG013, KN539268.1_FG005, KN539086.1_FG006, KN539464.1_FG004, KN538815.1_FG013, KN538693.1_FG017, KN538948.1_FG009, KN539030.1_FG011, KN539441.1_FG003, KN538711.1_FG058, KN539684.1_FG007,
KN539168.1_FG002, KN540228.1_FG005, KN538711.1_FG054, KN539094.1_FG002, KN539807.1_FG008, KN538930.1_FG005, KN543081.1_FG001, KN539249.1_FG013, KN539662.1_FG006, KN539605.1_FG003, KN539828.1_FG007, KN538774.1_FG052, KN538690.1_FG045, KN539861.1_FG003, KN538715.1_FG130, KN539548.1_FG007, KN540591.1_FG002, KN538987.1_FG013, KN540024.1_FG005, KN538780.1_FG048, KN538743.1_FG037, KN538984.1_FG002, KN539644.1_FG004, KN539448.1_FG005, KN539239.1_FG009,
KN538816.1_FG013, KN539504.1_FG002, KN538872.1_FG011, KN540009.1_FG005, KN538684.1_FG200, KN539056.1_FG006, KN538713.1_FG056, KN538686.1_FG002, KN539179.1_FG012, KN539283.1_FG004, KN539772.1_FG008, KN541195.1_FG002, KN538703.1_FG088, KN538946.1_FG010, KN538833.1_FG006, KN538752.1_FG008, KN538740.1_FG055, KN540496.1_FG005, KN540070.1_FG001, KN540627.1_FG005, KN538850.1_FG027, KN538804.1_FG029, KN542424.1_FG001, KN539353.1_FG010, KN538854.1_FG005,
KN538885.1_FG055, KN539455.1_FG002, KN539327.1_FG005, KN538728.1_FG042, KN540146.1_FG010, KN540842.1_FG001, KN539162.1_FG008, KN538829.1_FG006, KN539385.1_FG011, KN540732.1_FG004, KN538780.1_FG022, KN539546.1_FG008, KN538699.1_FG041, KN541148.1_FG002, KN540960.1_FG003, KN538681.1_FG223, KN539256.1_FG010, KN539632.1_FG008, KN540737.1_FG002, KN538766.1_FG058, KN539683.1_FG001, KN538885.1_FG003, KN540599.1_FG001, KN539702.1_FG009, KN538739.1_FG010,
KN540427.1_FG003, KN539208.1_FG001, KN538700.1_FG050, KN538743.1_FG005, KN539370.1_FG007, KN539005.1_FG001, KN538969.1_FG022, KN539229.1_FG003, KN541249.1_FG003, KN540796.1_FG003, KN538723.1_FG108, KN538836.1_FG023, KN538974.1_FG014, KN538692.1_FG069, KN539098.1_FG006, KN538824.1_FG047, KN538708.1_FG097, KN538702.1_FG001, KN539548.1_FG001, KN539445.1_FG004, KN539091.1_FG003, KN538745.1_FG019, KN538690.1_FG041, KN538737.1_FG007, KN540012.1_FG002,
KN540453.1_FG003, KN539340.1_FG009, KN538789.1_FG005, KN540397.1_FG005, KN538910.1_FG005, KN538794.1_FG003, KN539376.1_FG003, KN539158.1_FG006, KN538767.1_FG025, KN538745.1_FG009, KN539030.1_FG004, KN539176.1_FG017, KN538687.1_FG009, KN539838.1_FG009, KN539716.1_FG005, KN538709.1_FG060, KN538746.1_FG012, KN541799.1_FG006, KN538706.1_FG020, KN538720.1_FG001, KN538690.1_FG074, KN539056.1_FG003, KN540458.1_FG007, KN538986.1_FG024, KN539907.1_FG002,
KN539583.1_FG008, KN539416.1_FG009, KN539362.1_FG002, KN539441.1_FG008, KN539964.1_FG004, KN539236.1_FG007, KN540255.1_FG005, KN539356.1_FG010, KN539420.1_FG003, KN538781.1_FG057, KN539964.1_FG001, KN539988.1_FG004, KN538843.1_FG035, KN538921.1_FG002, KN538687.1_FG002, KN538788.1_FG033, KN539508.1_FG005, KN538974.1_FG001, KN539495.1_FG001, KN541128.1_FG004, KN539620.1_FG008, KN538815.1_FG003, KN540176.1_FG003, KN540233.1_FG002, KN539270.1_FG010,
KN539740.1_FG005, KN538691.1_FG012, KN539108.1_FG012, KN539246.1_FG014, KN539355.1_FG003, KN538713.1_FG012, KN539066.1_FG008, KN538704.1_FG040, KN538719.1_FG042, KN539185.1_FG011, KN538741.1_FG013, KN539296.1_FG007, KN538702.1_FG004, KN538746.1_FG010, KN538841.1_FG010, KN538710.1_FG010, KN538702.1_FG070, KN541401.1_FG002, KN538811.1_FG011, KN538707.1_FG031, KN539857.1_FG002, KN538684.1_FG113, KN540548.1_FG001, KN539422.1_FG003, KN539842.1_FG008,
KN541585.1_FG001, KN539149.1_FG006, KN538699.1_FG042, KN539437.1_FG003, KN538758.1_FG053, KN538795.1_FG038, KN538783.1_FG042, KN538863.1_FG023, KN538973.1_FG007, KN539510.1_FG001, KN538942.1_FG013, KN540924.1_FG003, KN541715.1_FG002, KN539827.1_FG011, KN540835.1_FG002, KN539768.1_FG006, KN538920.1_FG023, KN539353.1_FG011, KN538829.1_FG004, KN538699.1_FG086, KN541748.1_FG004, KN539298.1_FG011, KN540484.1_FG004, KN539660.1_FG006, KN538956.1_FG004,
KN541613.1_FG003, KN538831.1_FG018, KN538904.1_FG007, KN538711.1_FG108, KN539217.1_FG002, KN538876.1_FG004, KN539930.1_FG007, KN538988.1_FG010, KN539468.1_FG001, KN538806.1_FG017, KN541353.1_FG001, KN539584.1_FG005, KN540328.1_FG002, KN538720.1_FG014, KN538807.1_FG037, KN538879.1_FG010, KN538705.1_FG033, KN539067.1_FG004, KN538909.1_FG021, KN538728.1_FG001, KN540282.1_FG001, KN538858.1_FG009, KN540695.1_FG004, KN540409.1_FG001, KN539928.1_FG002,
KN538681.1_FG184, KN539152.1_FG009, KN538928.1_FG015, KN539422.1_FG008, KN539848.1_FG002, KN539865.1_FG007, KN540093.1_FG001, KN538696.1_FG044, KN538915.1_FG007, KN539055.1_FG001, KN538915.1_FG017, KN538901.1_FG009, KN539449.1_FG001, KN538709.1_FG051, KN539021.1_FG015, KN538743.1_FG041, KN538868.1_FG002, KN538988.1_FG014, KN540575.1_FG001, KN538815.1_FG049, KN538956.1_FG018, KN538849.1_FG036, KN538949.1_FG003, KN540407.1_FG003, KN538872.1_FG007,
KN538795.1_FG012, KN539916.1_FG004, KN539072.1_FG007, KN539916.1_FG002, KN538702.1_FG059, KN539700.1_FG001, KN539253.1_FG009, KN538721.1_FG024, KN538848.1_FG013, KN540074.1_FG010, KN538848.1_FG015, KN538697.1_FG073, KN538912.1_FG003, KN538976.1_FG013, KN538813.1_FG059, KN539911.1_FG004, KN538766.1_FG013, KN538820.1_FG001, KN539116.1_FG001, KN539451.1_FG007, KN539119.1_FG013, KN538721.1_FG057, KN538897.1_FG010, KN539274.1_FG012, KN538819.1_FG006,
KN538745.1_FG033, KN539100.1_FG009, KN539003.1_FG015, KN539398.1_FG007, KN538696.1_FG086, KN538691.1_FG095, KN540936.1_FG002, KN539110.1_FG005, KN539266.1_FG007, KN538736.1_FG054, KN538840.1_FG013, KN539815.1_FG003, KN539681.1_FG010, KN538909.1_FG013, KN539693.1_FG003, KN539003.1_FG002, KN539567.1_FG001, KN539284.1_FG010, KN539969.1_FG005, KN539120.1_FG004, KN538885.1_FG008, KN538771.1_FG045, KN541303.1_FG003, KN538792.1_FG009, KN539014.1_FG001,
KN539546.1_FG007, KN538777.1_FG014, KN539028.1_FG007, KN538997.1_FG010, KN538943.1_FG007, KN538722.1_FG032, KN539550.1_FG012, KN539031.1_FG022, KN539005.1_FG008, KN538922.1_FG008, KN540519.1_FG001, KN539955.1_FG008, KN538763.1_FG044, KN538898.1_FG009, KN539668.1_FG006, KN538719.1_FG044, KN539910.1_FG011, KN538691.1_FG102, KN538995.1_FG020, KN539080.1_FG005, KN539223.1_FG004, KN538975.1_FG001, KN541392.1_FG001, KN539511.1_FG011, KN538975.1_FG004,
KN538956.1_FG014, KN539536.1_FG004, KN539982.1_FG004, KN538743.1_FG013, KN538695.1_FG067, KN539728.1_FG003, KN539020.1_FG010, KN538761.1_FG012, KN539371.1_FG003, KN539692.1_FG002, KN538808.1_FG004, KN538999.1_FG009, KN538693.1_FG098, KN540568.1_FG002, KN539311.1_FG003, KN539678.1_FG004, KN539483.1_FG012, KN538703.1_FG019, KN539246.1_FG015, KN538956.1_FG015, KN539205.1_FG008, KN541979.1_FG001, KN539204.1_FG003, KN538688.1_FG189, KN539465.1_FG006,
KN538841.1_FG017, KN538867.1_FG021, KN542590.1_FG001, KN539356.1_FG003, KN541659.1_FG002, KN538950.1_FG014, KN538702.1_FG066, KN539397.1_FG006, KN539434.1_FG009, KN538909.1_FG014, KN538942.1_FG019, KN539104.1_FG007, KN542273.1_FG001, KN538773.1_FG029, KN539176.1_FG004, KN539513.1_FG007, KN540543.1_FG003, KN539393.1_FG004, KN539762.1_FG007, KN538744.1_FG012, KN538750.1_FG010, KN538711.1_FG091, KN538920.1_FG022, KN539683.1_FG003, KN539029.1_FG019,
KN538751.1_FG001, KN539009.1_FG010, KN538915.1_FG016, KN540529.1_FG005, KN538831.1_FG024, KN539214.1_FG005, KN538693.1_FG060, KN539152.1_FG010, KN538822.1_FG006, KN539775.1_FG004, KN538863.1_FG037, KN541600.1_FG001, KN538912.1_FG007, KN538912.1_FG016, KN538728.1_FG063, KN538901.1_FG003, KN538735.1_FG060, KN538900.1_FG013, KN539800.1_FG001, KN540178.1_FG001, KN539195.1_FG011, KN539458.1_FG011, KN538833.1_FG013, KN538923.1_FG012, KN539194.1_FG014,
KN541552.1_FG001, KN538781.1_FG039, KN539119.1_FG012, KN538794.1_FG029, KN539137.1_FG001, KN538770.1_FG006, KN539735.1_FG002, KN540741.1_FG003, KN538756.1_FG008, KN538954.1_FG001, KN538885.1_FG052, KN538847.1_FG036, KN539252.1_FG007, KN542356.1_FG003, KN538702.1_FG003, KN538940.1_FG002, KN538760.1_FG038, KN539046.1_FG017, KN538683.1_FG100, KN539504.1_FG001, KN538746.1_FG011, KN538700.1_FG096, KN539461.1_FG002, KN539479.1_FG013, KN538703.1_FG013,
KN539014.1_FG008, KN538896.1_FG022, KN538771.1_FG014, KN540132.1_FG007, KN539477.1_FG005, KN539011.1_FG005, KN539662.1_FG001, KN538785.1_FG009, KN538777.1_FG005, KN538810.1_FG001, KN541029.1_FG003, KN538859.1_FG007, KN538988.1_FG007, KN538984.1_FG011, KN538708.1_FG049, KN539061.1_FG017, KN538856.1_FG038, KN538894.1_FG013, KN541078.1_FG001, KN541031.1_FG004, KN538686.1_FG091, KN539740.1_FG004, KN538905.1_FG013, KN540063.1_FG004, KN539557.1_FG003,
KN539528.1_FG004, KN538738.1_FG006, KN539957.1_FG004, KN540275.1_FG001, KN538713.1_FG005, KN538741.1_FG006, KN539217.1_FG012, KN538873.1_FG046, KN539232.1_FG001, KN539425.1_FG001, KN538903.1_FG001, KN539377.1_FG004, KN538972.1_FG008, KN539899.1_FG004, KN539157.1_FG011, KN539406.1_FG001, KN538793.1_FG036, KN539936.1_FG006, KN539827.1_FG001, KN539390.1_FG008, KN538988.1_FG003, KN541871.1_FG002, KN538688.1_FG116, KN541286.1_FG001, KN539778.1_FG002,
KN538701.1_FG054, KN538914.1_FG012, KN541387.1_FG004, KN539475.1_FG008, KN538775.1_FG039, KN539061.1_FG020, KN540519.1_FG005, KN538745.1_FG027, KN538689.1_FG089, KN542718.1_FG002, KN539135.1_FG007, KN539304.1_FG003, KN539224.1_FG005, KN539551.1_FG006, KN539109.1_FG018, KN539198.1_FG004, KN538688.1_FG049, KN540111.1_FG001, KN540693.1_FG001, KN541005.1_FG005, KN539459.1_FG006, KN538995.1_FG014, KN539344.1_FG001, KN539127.1_FG008, KN539249.1_FG007,
KN539034.1_FG003, KN539010.1_FG009, KN538843.1_FG012, KN539094.1_FG010, KN538833.1_FG002, KN538684.1_FG191, KN539359.1_FG009, KN538718.1_FG015, KN539047.1_FG010, KN539038.1_FG001, KN539838.1_FG002, KN539510.1_FG003, KN540691.1_FG002, KN538883.1_FG035, KN540133.1_FG003, KN538716.1_FG068, KN541062.1_FG003, KN539042.1_FG007, KN540217.1_FG004, KN542748.1_FG001, KN538807.1_FG049, KN538981.1_FG004, KN538889.1_FG041, KN538993.1_FG009, KN538991.1_FG004,
KN538809.1_FG044, KN538718.1_FG064, KN539848.1_FG008, KN539323.1_FG003, KN538693.1_FG004, KN539396.1_FG005, KN538752.1_FG013, KN540177.1_FG005, KN538723.1_FG056, KN538816.1_FG008, KN540505.1_FG003, KN539088.1_FG012, KN538903.1_FG011, KN538693.1_FG143, KN539044.1_FG012, KN538729.1_FG001, KN538796.1_FG003, KN538765.1_FG006, KN538836.1_FG008, KN538792.1_FG025, KN540589.1_FG004, KN538690.1_FG001, KN539433.1_FG010, KN539413.1_FG013, KN539291.1_FG003,
KN539387.1_FG013, KN541504.1_FG002, KN538735.1_FG053, KN540512.1_FG001, KN538701.1_FG043, KN539116.1_FG015, KN538752.1_FG009, KN538695.1_FG068, KN538930.1_FG004, KN538767.1_FG033, KN538846.1_FG009, KN539667.1_FG003, KN538903.1_FG018, KN539090.1_FG005, KN539067.1_FG018, KN539969.1_FG009, KN539453.1_FG008, KN538699.1_FG049, KN538730.1_FG002, KN539828.1_FG010, KN538952.1_FG003, KN538775.1_FG014, KN539584.1_FG003, KN538690.1_FG003, KN538920.1_FG007,
KN539415.1_FG004, KN541230.1_FG006, KN538731.1_FG036, KN539713.1_FG005, KN539143.1_FG008, KN539000.1_FG013, KN540901.1_FG001, KN538722.1_FG040, KN538719.1_FG012, KN539146.1_FG005, KN539707.1_FG008, KN540282.1_FG008, KN539485.1_FG003, KN538711.1_FG007, KN538960.1_FG003, KN538773.1_FG035, KN539129.1_FG014, KN539424.1_FG014, KN538976.1_FG016, KN538840.1_FG003, KN538733.1_FG024, KN538838.1_FG020, KN538736.1_FG002, KN539191.1_FG006, KN538929.1_FG010,
KN540114.1_FG001, KN539126.1_FG010, KN539032.1_FG007, KN538682.1_FG021, KN538844.1_FG027, KN539506.1_FG004, KN538733.1_FG015, KN538681.1_FG008, KN540335.1_FG006, KN538835.1_FG004, KN539879.1_FG005, KN538793.1_FG044, KN539552.1_FG002, KN540746.1_FG003, KN538914.1_FG014, KN543050.1_FG001, KN538845.1_FG010, KN541731.1_FG003, KN539456.1_FG008, KN539133.1_FG012, KN539183.1_FG009, KN539499.1_FG001, KN540464.1_FG003, KN539536.1_FG001, KN538856.1_FG003,
KN539129.1_FG003, KN539572.1_FG004, KN539211.1_FG009, KN538747.1_FG003, KN539079.1_FG001, KN539156.1_FG004, KN538857.1_FG006, KN538868.1_FG012, KN538873.1_FG048, KN539359.1_FG008, KN538681.1_FG308, KN539465.1_FG014, KN539407.1_FG014, KN540010.1_FG005, KN539217.1_FG003, KN538714.1_FG033, KN538750.1_FG006, KN539145.1_FG010, KN540229.1_FG002, KN538846.1_FG010, KN539162.1_FG011, KN538752.1_FG024, KN541160.1_FG005, KN539336.1_FG003, KN540979.1_FG001,
KN538830.1_FG013, KN539022.1_FG003, KN539423.1_FG003, KN539276.1_FG005, KN539049.1_FG005, KN538849.1_FG006, KN539145.1_FG001, KN538688.1_FG016, KN538864.1_FG007, KN538711.1_FG056, KN539556.1_FG008, KN539465.1_FG012, KN538711.1_FG042, KN539121.1_FG001, KN539839.1_FG009, KN539414.1_FG003, KN540441.1_FG001, KN539369.1_FG001, KN540522.1_FG001, KN541258.1_FG004, KN539312.1_FG001, KN539206.1_FG003, KN539397.1_FG009, KN538980.1_FG002, KN540119.1_FG001,
KN538723.1_FG020, KN538736.1_FG059, KN538956.1_FG010, KN539838.1_FG006, KN538696.1_FG051, KN538797.1_FG005, KN538774.1_FG005, KN540828.1_FG001, KN538866.1_FG005, KN538690.1_FG014, KN540404.1_FG002, KN538814.1_FG040, KN538692.1_FG045, KN538770.1_FG027, KN539561.1_FG003, KN538775.1_FG004, KN538817.1_FG004, KN539086.1_FG014, KN539531.1_FG003, KN539108.1_FG007, KN538842.1_FG015, KN538686.1_FG096, KN540417.1_FG003, KN539422.1_FG004, KN538703.1_FG017,
KN539366.1_FG006, KN539445.1_FG009, KN538741.1_FG010, KN540458.1_FG004, KN539428.1_FG001, KN539563.1_FG002, KN538915.1_FG018, KN539281.1_FG005, KN539093.1_FG006, KN539116.1_FG011, KN540225.1_FG005, KN539355.1_FG013, KN539198.1_FG002, KN540322.1_FG001, KN538835.1_FG030, KN539848.1_FG006, KN541144.1_FG002, KN538724.1_FG106, KN538711.1_FG059, KN542044.1_FG001, KN539008.1_FG003, KN539391.1_FG008, KN538841.1_FG004, KN538885.1_FG017, KN538718.1_FG012,
KN538882.1_FG002, KN538790.1_FG046, KN538918.1_FG009, KN538755.1_FG023, KN540171.1_FG006, KN539377.1_FG002, KN538932.1_FG004, KN540176.1_FG001, KN538829.1_FG003, KN539902.1_FG009, KN538684.1_FG206, KN538799.1_FG038, KN540039.1_FG003, KN538775.1_FG030, KN539884.1_FG006, KN542691.1_FG001, KN538843.1_FG004, KN538711.1_FG044, KN540407.1_FG004, KN538914.1_FG005, KN539337.1_FG014, KN539104.1_FG005, KN538742.1_FG009, KN538752.1_FG020, KN539700.1_FG011,
KN539403.1_FG007, KN538708.1_FG013, KN538778.1_FG006, KN539848.1_FG003, KN538705.1_FG011, KN538686.1_FG051, KN540810.1_FG001, KN538714.1_FG014, KN538827.1_FG021, KN540597.1_FG002, KN538700.1_FG049, KN538726.1_FG086, KN539052.1_FG006, KN538795.1_FG007, KN538797.1_FG040, KN538985.1_FG006, KN538774.1_FG020, KN539234.1_FG005, KN541674.1_FG001, KN539314.1_FG008, KN541960.1_FG002, KN539822.1_FG001, KN539839.1_FG003, KN539049.1_FG016, KN541950.1_FG002,
KN539157.1_FG018, KN540012.1_FG001, KN538985.1_FG002, KN539231.1_FG001, KN539415.1_FG008, KN538790.1_FG017, KN539473.1_FG003, KN538723.1_FG061, KN540446.1_FG003, KN539051.1_FG004, KN539133.1_FG008, KN541327.1_FG003, KN539737.1_FG007, KN538699.1_FG046, KN539046.1_FG016, KN539008.1_FG008, KN538733.1_FG056, KN538719.1_FG003, KN541075.1_FG003, KN540750.1_FG001, KN539176.1_FG001, KN539180.1_FG004, KN538700.1_FG093, KN539080.1_FG011, KN539031.1_FG010,
KN538683.1_FG040, KN538773.1_FG033, KN539261.1_FG005, KN538699.1_FG081, KN538918.1_FG008, KN538689.1_FG050, KN538692.1_FG113, KN539100.1_FG002, KN540747.1_FG004, KN540842.1_FG002, KN542519.1_FG001, KN538809.1_FG008, KN539222.1_FG003, KN538751.1_FG016, KN538739.1_FG042, KN538931.1_FG007, KN538685.1_FG050, KN538969.1_FG001, KN539331.1_FG009, KN538692.1_FG044, KN538919.1_FG001, KN538795.1_FG003, KN538837.1_FG041, KN538711.1_FG099, KN538708.1_FG035,
KN539757.1_FG005, KN538826.1_FG049, KN541483.1_FG002, KN540327.1_FG002, KN538682.1_FG028, KN539861.1_FG002, KN538756.1_FG005, KN540792.1_FG002, KN539221.1_FG005
